TRNA-queuosine biosynthesis in Thioalkalivibrio paradoxus ARh 1

Class: tRNA modification. Proteins placed by automatic annotation (unreviewed entries).

Member: preQ1 synthase (EC 1.7.1.13). Genes: queF (THITH_09595, W0DJ49)
  7-aminomethyl-7-carbaguanine + 2 NADP(+) = 7-cyano-7-carbaguanine + 2 NADPH + 3 H(+) [RHEA:13409]
Member: tRNA-guanosine(34) preQ1 transglycosylase (EC 2.4.2.29). Genes: tgt (THITH_06075, W0DLL6)
  7-aminomethyl-7-carbaguanine + guanosine(34) in tRNA = 7-aminomethyl-7-carbaguanosine(34) in tRNA + guanine [RHEA:24104]
Member: S-adenosylmethionine:tRNA ribosyltransferase-isomerase (EC 2.4.99.17). Genes: queA (THITH_06070, W0DKX4)
  7-aminomethyl-7-carbaguanosine(34) in tRNA + S-adenosyl-L-methionine = epoxyqueuosine(34) in tRNA + adenine + L-methionine + 2 H(+) [RHEA:32155]
Member: epoxyqueuosine reductase (EC 1.17.99.6). Genes: queG (THITH_13485, W0DQE6)
  epoxyqueuosine(34) in tRNA + AH2 = queuosine(34) in tRNA + A + H2O [RHEA:32159]
